Organism: Spirosoma arboris. Proteins placed by automatic annotation (unreviewed entries).

Sub-pathway: glycine from L-threonine
Step 2 of 2: glycine C-acetyltransferase (EC 2.3.1.29). Genes: kbl (GO755_19800, A0A7K1SEU6)
  glycine + acetyl-CoA = (2S)-2-amino-3-oxobutanoate + CoA [RHEA:20736]

Pathway: L-threonine degradation via oxydo-reductase pathway (amino-acid degradation) in Spirosoma arboris.
